A KEGG organism pathway
Organism: Vibrio aquimaris (Prokaryotes > Bacteria > other Gammaproteobacteria > Vibrio)
Genes are placed on KEGG's reference pathway by orthology. The organism may not use every step.
Only part of this genome's gene assignments is listed here.

Genes
* pfkA (FIV01_01215): 6-phosphofructokinase isozyme 1 [K00850; EC 2.7.1.11]
* ppk (FIV01_03030): Polyphosphate kinase [K00937; EC 2.7.4.1]
* pnp (FIV01_02555): Polyribonucleotide nucleotidyltransferase [K00962; EC 2.7.7.8]
* pcnB (FIV01_12270): Poly(A) polymerase I precursor [K00970; EC 2.7.7.19]
* eno (FIV01_02430): Enolase [K01689; EC 4.2.1.11]
* recQ1 (FIV01_11370): ATP-dependent DNA helicase RecQ [K03654; EC 5.6.2.4]
* recQ2 (FIV01_14055): ATP-dependent DNA helicase RecQ [K03654; EC 5.6.2.4]
* hfq (FIV01_01445): RNA-binding protein Hfq [K03666]
* rhlB (FIV01_14035): ATP-dependent RNA helicase RhlB [K03732; EC 5.6.2.7]
* dnaK1 (FIV01_03315): molecular chaperone DnaK [K04043]
* groL (FIV01_00945): 60 kDa chaperonin [K04077; EC 5.6.1.7]
* deaD (FIV01_19750): ATP-dependent RNA helicase DeaD [K05592; EC 5.6.2.7]
* rne (FIV01_09910): Ribonuclease E [K08300; EC 3.1.26.12]
* rppH (FIV01_02600): putative (di)nucleoside polyphosphate hydrolase [K08311; EC 3.6.1.-]
* rhlE1 (FIV01_09740): ATP-dependent RNA helicase RhlE [K11927; EC 5.6.2.7]
* rhlE2 (FIV01_16100): ATP-dependent RNA helicase RhlE [K11927; EC 5.6.2.7]
* rhlE3 (FIV01_16705): ATP-dependent RNA helicase RhlE [K11927; EC 5.6.2.7]
* rnr (FIV01_13370): Ribonuclease R [K12573; EC 3.1.13.1]
* FIV01_03055: Polyphosphate kinase 2 (PPK2) [K22468; EC 2.7.4.34]

This pathway is RNA degradation - Vibrio aquimaris.
KEGG pathway vaq03018
Class: Genetic Information Processing > Folding, sorting and degradation
